Citric Acid Cycle in Enterococcus thailandicus F0711D 46
Subsystem of EMBL GEMs Enterococcus thailandicus F0711D 46, a genome-scale metabolic model of Enterococcus thailandicus F0711D 46. It holds 3 reactions and 1 gene.
The model file names no subsystems; reactions are grouped by the subsystem or pathway that their identifiers have in BiGG, VMH, KEGG or MetaCyc, so a group may be only a fragment of its pathway.

reaction | equation | compartment | EC | gene rule | PMID
Oxoglutarate dehydrogenase (dihydrolipoamide S-succinyltransferase) | CoA + S Succinyldihydrolipoamide → Succinyl-CoA + Dihydrolipoamide | cytosol | 2.3.1.61 | - | -
FRD | FADH2 + Fumarate → FAD + Succinate | cytosol | 1.3.5.1 | - | -
2 oxoglutarate decarboxylase | 2-Oxoglutarate + H+ → CO2 + Succinic semialdehyde | cytosol | 4.1.1.71 | WP_067482165.1 | -